Organism: Portunus trituberculatus. Proteins placed by automatic annotation (unreviewed entries).

Other members. Genes: Lipt1 (E2C01_002681, A0A5B7CLD7)

Pathway: protein lipoylation via exogenous pathway (protein modification) in Portunus trituberculatus.
